Organism: Mus musculus (translated from human by orthology)
Modification: phosphorylation
Evidence: text mining, prediction, high-throughput screens or automatic expansion of pathway diagrams; not curated as such by hand; the effect may be indirect

Proteins and sites reported downstream:
1. Akt1: Thr308 [NCI-PID; PMID 16537363]; Ser473 [NCI-PID; PMID 16537363]
2. Gli3: Ser849 [NCI-PID; PMID 10693759]; Ser865 [NCI-PID; PMID 10693759]; Ser877 [NCI-PID; PMID 10693759]; Ser907 [NCI-PID; PMID 10693759]; Ser980 [NCI-PID; PMID 10693759]; Ser1006 [NCI-PID; PMID 10693759]
3. Gsk3b: Ser9 [REACH; PMID 28363830]

Upstream protein: Smo
Protein name: Protein smoothened